MapMan bin: Coenzyme metabolism > iron-sulfur cluster assembly machinery > mitochondrial ISC system > export machinery
Species: Triticum turgidum
Database: MapMan bin assignment (PLAZA 5.0)
Identifier: 7.11.2.3
Parent bin: Coenzyme metabolism > iron-sulfur cluster assembly machinery > mitochondrial ISC system
Child terms with annotated genes: Coenzyme metabolism > iron-sulfur cluster assembly machinery > mitochondrial ISC system > export machinery > transport protein (ATM) (4); Coenzyme metabolism > iron-sulfur cluster assembly machinery > mitochondrial ISC system > export machinery > sulfhydryl oxidase (ERV1) (1)

Coenzyme metabolism > iron-sulfur cluster assembly machinery > mitochondrial ISC system > export machinery > transport protein (ATM) (4):
TRITD4Av1G068790, TRITD2Bv1G008830, TRITD2Av1G006960, TRITD4Bv1G107250

Coenzyme metabolism > iron-sulfur cluster assembly machinery > mitochondrial ISC system > export machinery > sulfhydryl oxidase (ERV1) (1):
TRITD4Bv1G152730
